Organism: Pontimicrobium aquaticum. Proteins placed by automatic annotation (unreviewed entries).

Other members. Genes: rocD (E5167_12160, A0A4U0EQU4)

Pathway: L-proline biosynthesis (amino-acid biosynthesis) in Pontimicrobium aquaticum.
